# Glycerophospholipid metabolism - Campylobacter volucris
KEGG pathway cvo00564
Organism: Campylobacter volucris (Prokaryotes > Bacteria > Campylobacterota > Campylobacter)
Projected from a reference pathway through KEGG orthologs, so not all of it need apply to this organism.
Class: Metabolism > Lipid metabolism

Phosphatidylethanolamine (PE) biosynthesis, PA => PS => PE (module M00093, complete in this genome):
(1) Phosphatidate => CDP-diacylglycerol. CTP + Phosphatidate <=> Diphosphate + CDP-diacylglycerol (R01799, EC 2.7.7.41). Catalysed by phosphatidate cytidylyltransferase: cdsA (CVOL_1520).
(2) CDP-diacylglycerol => Phosphatidylserine. CDP-diacylglycerol + L-Serine <=> CMP + Phosphatidylserine (R01800, EC 2.7.8.8). Catalysed by CDP-diacylglycerol---serine O-phosphatidyltransferase: pssA (CVOL_1242).
(3) Phosphatidylserine => Phosphatidylethanolamine. Phosphatidylserine <=> Phosphatidylethanolamine + CO2 (R02055, EC 4.1.1.65). Catalysed by phosphatidylserine decarboxylase: psd (CVOL_0510), CVOL_1241.

Further reactions:
  1,2-Diacyl-sn-glycerol => Phosphatidate. ATP + 1,2-Diacyl-sn-glycerol <=> ADP + Phosphatidate (R02240, EC 2.7.1.107). Catalysed by diacylglycerol kinase (ATP): dgkA (CVOL_0044).
  sn-Glycerol 3-phosphate <=> Glycerone phosphate. sn-Glycerol 3-phosphate + NAD+ <=> Glycerone phosphate + NADH + H+ (R00842, EC 1.1.1.94). Catalysed by glycerol-3-phosphate dehydrogenase (NAD(P)+): gpsA (CVOL_1183).
  1-Acyl-sn-glycerol 3-phosphate => Phosphatidate. Phosphatidate + CoA <=> 1-Acyl-sn-glycerol 3-phosphate + Acyl-CoA (R02241, EC 2.3.1.51). Catalysed by 1-acyl-sn-glycerol-3-phosphate acyltransferase: plsC (CVOL_0697).
  sn-Glycerol 3-phosphate <=> Glycerone phosphate. sn-Glycerol 3-phosphate + NADP+ <=> Glycerone phosphate + NADPH + H+ (R00844, EC 1.1.1.94). Catalysed by glycerol-3-phosphate dehydrogenase (NAD(P)+): gpsA.
  sn-Glycerol 3-phosphate => 1-Acyl-sn-glycerol 3-phosphate. Acyl phosphate + sn-Glycerol 3-phosphate <=> 1-Acyl-sn-glycerol 3-phosphate + Orthophosphate (R12241, EC 2.3.1.275). Catalysed by acyl phosphate:glycerol-3-phosphate acyltransferase: plsY (CVOL_0168).
  2-Acyl-sn-glycero-3-phosphoethanolamine => Phosphatidylethanolamine. Acyl-[acyl-carrier protein] + 2-Acyl-sn-glycero-3-phosphoethanolamine <=> Acyl-carrier protein + Phosphatidylethanolamine (R04864, EC 2.3.1.40). Catalysed by acyl-[acyl-carrier-protein]-phospholipid O-acyltransferase / long-chain-fatty-acid--[acyl-carrier-protein] ligase: aas (CVOL_0895).
  CDP-diacylglycerol => Phosphatidylglycerophosphate. CDP-diacylglycerol + sn-Glycerol 3-phosphate <=> CMP + Phosphatidylglycerophosphate (R01801, EC 2.7.8.5). Catalysed by CDP-diacylglycerol---glycerol-3-phosphate 3-phosphatidyltransferase: pgsA (CVOL_0618).
  Phosphatidylglycerophosphate => Phosphatidylglycerol. Phosphatidylglycerophosphate + H2O <=> Phosphatidylglycerol + Orthophosphate (R02029, EC 3.1.3.27). Catalysed by phosphatidylglycerophosphatase A: pgpA (CVOL_0236).

Modules complete in this genome:
  Phosphatidylethanolamine (PE) biosynthesis, PA => PS => PE (M00093)
